TRNA-queuosine biosynthesis in Aquimarina aggregata

Class: tRNA modification. Proteins placed by automatic annotation (unreviewed entries).

Member: tRNA-guanosine(34) preQ1 transglycosylase (EC 2.4.2.29). Genes: tgt (AWE51_18040, A0A162X6J6)
  7-aminomethyl-7-carbaguanine + guanosine(34) in tRNA = 7-aminomethyl-7-carbaguanosine(34) in tRNA + guanine [RHEA:24104]
Member: S-adenosylmethionine:tRNA ribosyltransferase-isomerase (EC 2.4.99.17). Genes: queA (AWE51_10970, A0A162CLK4)
  7-aminomethyl-7-carbaguanosine(34) in tRNA + S-adenosyl-L-methionine = epoxyqueuosine(34) in tRNA + adenine + L-methionine + 2 H(+) [RHEA:32155]
Member: epoxyqueuosine reductase (EC 1.17.99.6). Genes: queG (AWE51_12200, A0A162YRB3)
  epoxyqueuosine(34) in tRNA + AH2 = queuosine(34) in tRNA + A + H2O [RHEA:32159]
